Protein glycosylation in Streptomyces chromofuscus

Class: Protein modification. Proteins placed by automatic annotation (unreviewed entries).

Other members. Genes: IPT68_15320 (A0A7M2TGQ2)
